Organism: Zoysia japonica ssp. nagirizaki
Source: MapMan bin assignment (PLAZA 5.0)

Prolyl hydroxylase (7):
Zjn_sc00013.1.g07500.1.sm.mkhc, Zjn_sc00033.1.g01960.1.sm.mkhc, Zjn_sc00051.1.g00570.1.am.mk, Zjn_sc00066.1.g00290.1.sm.mkhc, Zjn_sc00086.1.g00630.1.sm.mkhc, Zjn_sc00100.1.g00780.1.sm.mkhc, Zjn_sc00117.1.g00340.1.sm.mkhc

MapMan bin: Protein modification > hydroxylation
Identifier: 18.9
Parent bin: Protein modification
Child terms with annotated genes: Protein modification > hydroxylation > prolyl hydroxylase (7)
